A KEGG organism pathway
Organism: Shewanella livingstonensis (Prokaryotes > Bacteria > other Gammaproteobacteria > Shewanella)
Derived from the reference map by orthology, which does not show that the pathway is active here.

## Reaction sequence 1
1) Pantothenate => D-4'-Phosphopantothenate. ATP + Pantothenate <=> ADP + D-4'-Phosphopantothenate (R03018, EC 2.7.1.33). Catalysed by type I pantothenate kinase: EGC82_01835.
2) D-4'-Phosphopantothenate => (R)-4'-Phosphopantothenoyl-L-cysteine. CTP + D-4'-Phosphopantothenate + L-Cysteine <=> CMP + Diphosphate + (R)-4'-Phosphopantothenoyl-L-cysteine (R04231, EC 6.3.2.5). Catalysed by phosphopantothenoylcysteine decarboxylase / phosphopantothenate---cysteine ligase: coaBC (EGC82_02670).
3) (R)-4'-Phosphopantothenoyl-L-cysteine => Pantetheine 4'-phosphate. (R)-4'-Phosphopantothenoyl-L-cysteine <=> Pantetheine 4'-phosphate + CO2 (R03269, EC 4.1.1.36). Catalysed by phosphopantothenoylcysteine decarboxylase / phosphopantothenate---cysteine ligase: coaBC.
4) Pantetheine 4'-phosphate <=> Dephospho-CoA. ATP + Pantetheine 4'-phosphate <=> Diphosphate + Dephospho-CoA (R03035, EC 2.7.7.3). Catalysed by pantetheine-phosphate adenylyltransferase: EGC82_00355.
5) Dephospho-CoA => CoA. ATP + Dephospho-CoA <=> ADP + CoA (R00130, EC 2.7.1.24). Catalysed by dephospho-CoA kinase: EGC82_02920.

## Reaction sequence 2
1) L-Valine <=> 3-Methyl-2-oxobutanoic acid. L-Valine + 2-Oxoglutarate <=> 3-Methyl-2-oxobutanoic acid + L-Glutamate (R01214, EC 2.6.1.42). Catalysed by branched-chain amino acid aminotransferase: EGC82_03555.
2) 3-Methyl-2-oxobutanoic acid => 2-Dehydropantoate. 5,10-Methylenetetrahydrofolate + 3-Methyl-2-oxobutanoic acid + H2O <=> Tetrahydrofolate + 2-Dehydropantoate (R01226, EC 2.1.2.11). Catalysed by 3-methyl-2-oxobutanoate hydroxymethyltransferase: panB (EGC82_18715).
3) 2-Dehydropantoate <=> (R)-Pantoate. (R)-Pantoate + NADP+ <=> 2-Dehydropantoate + NADPH + H+ (R02472, EC 1.1.1.169). Catalysed by 2-dehydropantoate 2-reductase: EGC82_05665, EGC82_17685.
4) New starting compound: L-Aspartate => beta-Alanine. L-Aspartate <=> beta-Alanine + CO2 (R00489, EC 4.1.1.11). Catalysed by aspartate 1-decarboxylase: panP (EGC82_07970).
5) (R)-Pantoate + beta-Alanine => Pantothenate. ATP + (R)-Pantoate + beta-Alanine <=> AMP + Diphosphate + Pantothenate (R02473, EC 6.3.2.1). Catalysed by pantoate--beta-alanine ligase: EGC82_18720.

## Further reactions
  Pantetheine 4'-phosphate <=> Dephospho-CoA. Dephospho-CoA + H2O <=> Pantetheine 4'-phosphate + AMP (R03036, EC 3.6.1.9). Catalysed by nucleoside triphosphate diphosphatase: EGC82_06925.
  CoA + Apo-[acyl-carrier protein] => Acyl-carrier protein + Adenosine 3',5'-bisphosphate. CoA + Apo-[acyl-carrier protein] <=> Adenosine 3',5'-bisphosphate + Acyl-carrier protein (R01625, EC 2.7.8.7, 2.7.8.-). Catalysed by holo-[acyl-carrier protein] synthase: EGC82_16805; 4'-phosphopantetheinyl transferase: EGC82_07875.
  Acyl-carrier protein => Pantetheine 4'-phosphate + Apo-[acyl-carrier protein]. Acyl-carrier protein + H2O <=> Pantetheine 4'-phosphate + Apo-[acyl-carrier protein] (R01623, EC 3.1.4.14). Catalysed by acyl carrier protein phosphodiesterase: EGC82_15355.
  Pyruvate => (S)-2-Acetolactate. (S)-2-Acetolactate + CO2 <=> 2 Pyruvate (R00226, EC 2.2.1.6). Catalysed by acetolactate synthase I/II/III large subunit: EGC82_03600, EGC82_13360; acetolactate synthase I/III small subunit: ilvN (EGC82_13365); acetolactate synthase II small subunit: EGC82_03605.
  (S)-2-Acetolactate => (R)-2,3-Dihydroxy-3-methylbutanoate. (R)-2,3-Dihydroxy-3-methylbutanoate + NADP+ <=> (S)-2-Acetolactate + NADPH + H+ (R04439, EC 1.1.1.86). Catalysed by ketol-acid reductoisomerase: EGC82_03590.
  (R)-2,3-Dihydroxy-3-methylbutanoate => 3-Methyl-2-oxobutanoic acid. (R)-2,3-Dihydroxy-3-methylbutanoate <=> 3-Methyl-2-oxobutanoic acid + H2O (R04441, EC 4.2.1.9). Catalysed by dihydroxy-acid dehydratase: EGC82_03610.
  Pantetheine => Pantetheine 4'-phosphate. ATP + Pantetheine <=> ADP + Pantetheine 4'-phosphate (R02971, EC 2.7.1.33). Catalysed by type I pantothenate kinase: EGC82_01835.
  N-((R)-Pantothenoyl)-L-cysteine => (R)-4'-Phosphopantothenoyl-L-cysteine. ATP + N-((R)-Pantothenoyl)-L-cysteine <=> ADP + (R)-4'-Phosphopantothenoyl-L-cysteine (R04391, EC 2.7.1.33). Catalysed by type I pantothenate kinase: EGC82_01835.

The pathway described above: Pantothenate and CoA biosynthesis - Shewanella livingstonensis
KEGG pathway slj00770
Class: Metabolism > Metabolism of cofactors and vitamins

## Modules complete in this genome
  Valine/isoleucine biosynthesis, pyruvate => valine / 2-oxobutanoate => isoleucine (M00019)
  Coenzyme A biosynthesis, pantothenate => CoA (M00120)
